Folate biosynthesis in Caldicellulosiruptor hydrothermalis (strain DSM 18901 / VKM B-2411 / 108)
Subsystem of Path2Models BMID000000140474, a genome-scale metabolic model of Caldicellulosiruptor hydrothermalis (strain DSM 18901 / VKM B-2411 / 108). It holds 19 reactions and 19 genes.
The model assigns no subsystems; reactions are grouped by the KEGG pathway of their KEGG reaction, so a group may be only a fragment of its pathway. Arrows are two-way because the pipeline did not curate directions.

1. chorismate:L-glutamine aminotransferase, EC 2.6.1.85
   chorismate(2-) + L-glutamine zwitterion <-> 4-amino-4-deoxychorismate(1-) + L-glutamate  (intracellular)
   Genes: Calhy_0544 or MetaCyc_GHA8_556_MONOMER

2. 4-amino-4-deoxychorismate pyruvate-lyase, EC 4.1.3.38
   H(+) + pyruvate + 4-aminobenzoate <-> 4-amino-4-deoxychorismate(1-)  (intracellular)
   Genes: MetaCyc_GHA8_1999_MONOMER

3. Tetrahydrofolyl-[Glu](n):L-glutamate gamma-ligase (ADP-forming), EC 6.3.2.17
   Tetrahydrofolyl-[Glu](n) + ATP + L-glutamate <-> Tetrahydrofolyl-[Glu](n) + ADP + phosphate  (intracellular)
   Genes: Calhy_1246

4. Tetrahydrofolate:L-glutamate gamma-ligase (ADP-forming), EC 6.3.2.17
   ATP + (6S)-5,6,7,8-tetrahydrofolate + L-glutamate <-> a tetrahydrofolate-glutamate + ADP + phosphate  (intracellular)
   Genes: Calhy_1246

5. 7,8-dihydropteroate:L-glutamate ligase (ADP-forming), EC 6.3.2.12, 6.3.2.17
   H(+) + dihydrofolate(2-) + ADP + phosphate <-> ATP + L-glutamate + 7,8-dihydropteroate  (intracellular)
   Genes: Calhy_1246 or MetaCyc_GHA8_1289_MONOMER

6. 2-amino-4-hydroxy-6-hydroxymethyl-7,8-dihydropteridine-diphosphate:4-aminobenzoate 2-amino-4-hydroxydihydropteridine-6-methenyltransferase, EC 2.5.1.15
   2-Amino-4-hydroxy-6-hydroxymethyl-7,8-dihydropteridine diphosphate + 4-aminobenzoate <-> diphosphate(3-) + 7,8-dihydropteroate  (intracellular)
   Genes: Calhy_2407 or MetaCyc_GHA8_1993_MONOMER or MetaCyc_GHA8_2469_MONOMER

7. 2-amino-4-hydroxy-6-hydroxymethyl-7,8-dihydropteridine:4-aminobenzoate 2-amino-4-hydroxydihydropteridine-6-methenyltransferase, EC 2.5.1.15
   H2O + 7,8-dihydropteroate <-> 4-aminobenzoate + 2-amino-6-(hydroxymethyl)-7,8-dihydropteridin-4-ol  (intracellular)
   Genes: Calhy_2407

8. ATP:2-amino-4-hydroxy-6-hydroxymethyl-7,8-dihydropteridine 6'-pyrophosphotransferase, EC 2.7.6.3
   H(+) + 2-Amino-4-hydroxy-6-hydroxymethyl-7,8-dihydropteridine diphosphate + AMP <-> ATP + 2-amino-6-(hydroxymethyl)-7,8-dihydropteridin-4-ol  (intracellular)
   Genes: Calhy_2405 or MetaCyc_GHA8_2467_MONOMER

9. 2-amino-4-hydroxy-6-(D-erythro-1,2,3-trihydroxypropyl)-7,8-dihydropteridine glycolaldehyde-lyase, EC 4.1.2.25
   7,8-dihydroneopterin <-> glycolaldehyde + 2-amino-6-(hydroxymethyl)-7,8-dihydropteridin-4-ol  (intracellular)

10. GTP 8,9-lyase (cyclic pyranopterin monophosphate-forming), EC 4.1.99.18
   H2O + GTP <-> diphosphate(3-) + cyclic pyranopterin monophosphate hydrate  (intracellular)
   Genes: Calhy_1855 or Calhy_1856

11. R04638, EC 3.6.1.-, 3.6.1.n4
   H2O + 7,8-dihydroneopterin 3'-triphosphate(4-) <-> H(+) + diphosphate(3-) + 7,8-dihydroneopterin 3'-phosphate(2-)  (intracellular)

12. R04621, EC 3.6.1.-
   phosphate + 7,8-dihydroneopterin <-> 7,8-dihydroneopterin 3'-phosphate(2-) + H2O  (intracellular)

13. 7-carboxy-7-carbaguanine:ammonia ligase (ADP-forming), EC 6.3.4.20
   H(+) + H2O + 7-cyano-7-deazaguanine + ADP + phosphate <-> NH4(+) + ATP + 7-carboxy-7-deazaguanine  (intracellular)
   Genes: Calhy_2436

14. 6-carboxy-5,6,7,8-tetrahydropterin ammonia-lyase, EC 4.3.99.3
   H(+) + 6-carboxy-5,6,7,8-tetrahydropterin <-> NH4(+) + 7-carboxy-7-deazaguanine  (intracellular)
   Genes: Calhy_2431

15. 7-aminomethyl-7-carbaguanine:NADP+ oxidoreductase, EC 1.7.1.13
   3 H(+) + 7-cyano-7-deazaguanine + 2 NADPH <-> 7-ammoniomethyl-7-deazaguanine + 2 NADP(+)  (intracellular)
   Genes: Calhy_2527 or MetaCyc_GHA8_2589_MONOMER

16. 5,6,7,8-tetrahydrofolate:NADP+ oxidoreductase, EC 1.5.1.3
   H(+) + dihydrofolate(2-) + NADPH <-> NADP(+) + (6S)-5,6,7,8-tetrahydrofolate  (intracellular)
   Genes: MetaCyc_GHA8_1622_MONOMER

17. 2-Amino-4-hydroxy-6-(erythro-1,2,3-trihydroxypropyl) dihydropteridine triphosphate phosphohydrolase (alkaline optimum), EC 3.1.3.1
   3 H2O + 7,8-dihydroneopterin 3'-triphosphate(4-) <-> 2 H(+) + 3 phosphate + 7,8-dihydroneopterin  (intracellular)
   Genes: Calhy_2611

18. 2-amino-4-hydroxy-6-(erythro-1,2,3-trihydroxypropyl) dihydropteridine triphosphate lyase, EC 4.2.3.12
   H(+) + triphosphate(4-) + 6-pyruvoyl-5,6,7,8-tetrahydropterin <-> H(+) + 7,8-dihydroneopterin 3'-triphosphate(4-)  (intracellular)
   Genes: Calhy_2225

19. 7,8-dihydroneopterin 3'-triphosphate acetaldehyde-lyase (6-carboxy-5,6,7,8-tetrahydropterin and triphosphate-forming), EC 4.1.2.50
   H(+) + H2O + 7,8-dihydroneopterin 3'-triphosphate(4-) <-> 2 H(+) + 6-carboxy-5,6,7,8-tetrahydropterin + triphosphate(4-) + acetaldehyde  (intracellular)
   Genes: Calhy_2225

Genes: Calhy_0544, MetaCyc_GHA8_556_MONOMER, Calhy_1246, MetaCyc_GHA8_1289_MONOMER, Calhy_2407, MetaCyc_GHA8_1993_MONOMER, MetaCyc_GHA8_2469_MONOMER, Calhy_2405, MetaCyc_GHA8_2467_MONOMER, Calhy_2611, Calhy_2225, Calhy_1855, Calhy_1856, Calhy_2431, Calhy_2436, Calhy_2527, MetaCyc_GHA8_2589_MONOMER, MetaCyc_GHA8_1999_MONOMER, MetaCyc_GHA8_1622_MONOMER